Organism: Gordonia asplenii. Proteins placed by automatic annotation (unreviewed entries).

Member: glycerol-3-phosphate dehydrogenase [NAD(P)(+)] (EC 1.1.1.94); glycerol-3-phosphate dehydrogenase (NAD(+)) (EC 1.1.1.8). Genes: gpsA (HH308_08935, A0A848KT49)
  sn-glycerol 3-phosphate + NAD(+) = dihydroxyacetone phosphate + NADH + H(+) [RHEA:11092]
  sn-glycerol 3-phosphate + NADP(+) = dihydroxyacetone phosphate + NADPH + H(+) [RHEA:11096]

Pathway: glycerophospholipid metabolism (membrane lipid metabolism) in Gordonia asplenii.
